Pathway: Riboflavin metabolism - Mesorhizobium maamorense
KEGG pathway meor00740
Organism: Mesorhizobium maamorense (Prokaryotes > Bacteria > Alphaproteobacteria > Mesorhizobium)
Genes are placed on KEGG's reference pathway by orthology. The organism may not use every step.
Only part of this genome's gene assignments is listed here.
Class: Metabolism > Metabolism of cofactors and vitamins

## Reactions
- GTP => 2,5-Diamino-6-(5-phospho-D-ribosylamino)pyrimidin-4(3H)-one. GTP + 4 H2O <=> Formate + 2,5-Diamino-6-(5-phospho-D-ribosylamino)pyrimidin-4(3H)-one + 2 Orthophosphate (R00425, EC 3.5.4.25). Catalysed by 3,4-dihydroxy 2-butanone 4-phosphate synthase / GTP cyclohydrolase II: ribB (ACIU1A_05930).
- D-Ribulose 5-phosphate => L-3,4-Dihydroxybutan-2-one 4-phosphate. D-Ribulose 5-phosphate <=> L-3,4-Dihydroxybutan-2-one 4-phosphate + Formate (R07281, EC 4.1.99.12). Catalysed by 3,4-dihydroxy 2-butanone 4-phosphate synthase / GTP cyclohydrolase II: ribB.
